Purine salvage in Helcobacillus massiliensis UMB10441

Genome GCF_033106145.1 (Actinomycetota); 5 of 5 orthologous groups present.

- DeoD, Purine-nucleoside phosphorylase (COG0813; EC 2.4.2.1): R3I40_RS06370 (WP_183374938.1, 240 aa)
- XapA, Purine nucleoside phosphorylase (COG0005; EC 2.4.2.1): R3I40_RS02385 (WP_183373608.1, 284 aa)
- Apt, Adenine/guanine phosphoribosyltransferases (COG0503; EC 2.4.2.7): R3I40_RS05720 (WP_183374734.1, 178 aa)
- HptA, Hypoxanthine-guanine phosphoribosyltransferase (COG0634; EC 2.4.2.8): R3I40_RS06235 (WP_259923417.1, 184 aa)
- Hpt1, Hypoxanthine phosphoribosyltransferase (COG2236; EC  2.4.2.8;EC 2.4.2.22): R3I40_RS06930 (WP_183375125.1, 169 aa)
